Hyaluronan biosynthesis in Echeneis naucrates

Class: Glycan biosynthesis. Proteins placed by automatic annotation (unreviewed entries).

Member: hyaluronan synthase (EC 2.4.1.212). Genes: has2 (A0A665TA94)
  [hyaluronan](n) + UDP-N-acetyl-alpha-D-glucosamine = N-acetyl-beta-D-glucosaminyl-(1->4)-[hyaluronan](n) + UDP + H(+) [RHEA:20465]
  N-acetyl-beta-D-glucosaminyl-(1->4)-[hyaluronan](n) + UDP-alpha-D-glucuronate = [hyaluronan](n+1) + UDP + H(+) [RHEA:12528]
